Pyruvate metabolism - Deinococcus puniceus
KEGG pathway dpu00620
Organism: Deinococcus puniceus (Prokaryotes > Bacteria > Deinococcota > Deinococcus)
Derived from the reference map by orthology, which does not show that the pathway is active here.
Class: Metabolism > Carbohydrate metabolism

## Pyruvate oxidation, pyruvate => acetyl-CoA (module M00307, complete in this genome)
1) Pyruvate + Thiamin diphosphate => 2-(alpha-Hydroxyethyl)thiamine diphosphate. Pyruvate + Thiamin diphosphate <=> 2-(alpha-Hydroxyethyl)thiamine diphosphate + CO2 (R00014, EC 1.2.4.1). Catalysed by pyruvate dehydrogenase E1 component subunit alpha: SU48_03775; pyruvate dehydrogenase E1 component subunit beta: SU48_03770; pyruvate dehydrogenase E1 component: SU48_10585.
2) 2-(alpha-Hydroxyethyl)thiamine diphosphate + Enzyme N6-(lipoyl)lysine <=> [Dihydrolipoyllysine-residue acetyltransferase] S-acetyldihydrolipoyllysine + Thiamin diphosphate (R03270, EC 1.2.4.1). Catalysed by pyruvate dehydrogenase E1 component subunit alpha: SU48_03775; pyruvate dehydrogenase E1 component subunit beta: SU48_03770; pyruvate dehydrogenase E1 component: SU48_10585.
3) [Dihydrolipoyllysine-residue acetyltransferase] S-acetyldihydrolipoyllysine <=> Acetyl-CoA + Enzyme N6-(dihydrolipoyl)lysine. Acetyl-CoA + Enzyme N6-(dihydrolipoyl)lysine <=> CoA + [Dihydrolipoyllysine-residue acetyltransferase] S-acetyldihydrolipoyllysine (R02569, EC 2.3.1.12). Catalysed by pyruvate dehydrogenase E2 component (dihydrolipoyllysine-residue acetyltransferase): SU48_10580.
- Alternative to steps 1-3: Pyruvate => Acetyl-CoA. Pyruvate + CoA + NAD+ <=> Acetyl-CoA + CO2 + NADH + H+ (R00209, EC 1.2.1.104). Catalysed by pyruvate dehydrogenase E1 component subunit alpha: SU48_03775; pyruvate dehydrogenase E1 component subunit beta: SU48_03770; pyruvate dehydrogenase E1 component: SU48_10585; dihydrolipoyl dehydrogenase: SU48_00710, SU48_13295; pyruvate dehydrogenase E2 component (dihydrolipoyllysine-residue acetyltransferase): SU48_10580.
4) Enzyme N6-(dihydrolipoyl)lysine <=> Enzyme N6-(lipoyl)lysine. Enzyme N6-(dihydrolipoyl)lysine + NAD+ <=> Enzyme N6-(lipoyl)lysine + NADH + H+ (R07618, EC 1.8.1.4). Catalysed by dihydrolipoyl dehydrogenase: SU48_00710, SU48_13295.

## Phosphate acetyltransferase-acetate kinase pathway, acetyl-CoA => acetate (module M00579, complete in this genome)
1) Acetyl-CoA <=> Acetyl phosphate. Acetyl-CoA + Orthophosphate <=> CoA + Acetyl phosphate (R00230, EC 2.3.1.8). Catalysed by phosphate acetyltransferase: SU48_02230.
2) Acetyl phosphate <=> Acetate. ATP + Acetate <=> ADP + Acetyl phosphate (R00315, EC 2.7.2.1). Catalysed by acetate kinase: SU48_02225.

## CAM (Crassulacean acid metabolism), dark (module M00168, complete in this genome)
1) Phosphoenolpyruvate + CO2 => Oxaloacetate. Orthophosphate + Oxaloacetate <=> H2O + Phosphoenolpyruvate + CO2 (R00345, EC 4.1.1.31). Catalysed by phosphoenolpyruvate carboxylase: SU48_08800.
2) Oxaloacetate <=> (S)-Malate. (S)-Malate + NAD+ <=> Oxaloacetate + NADH + H+ (R00342, EC 1.1.1.37). Catalysed by malate dehydrogenase: SU48_02680.

## Further reactions
- Phosphoenolpyruvate => Pyruvate. ATP + Pyruvate <=> ADP + Phosphoenolpyruvate (R00200, EC 2.7.1.40). Catalysed by pyruvate kinase: SU48_00455.
- Acetyl phosphate => Acetate. Acetyl phosphate + H2O <=> Acetate + Orthophosphate (R00317, EC 3.6.1.7). Catalysed by acylphosphatase: SU48_10080.
- Acetate <=> Acetyl adenylate. ATP + Acetate <=> Diphosphate + Acetyl adenylate (R00316, EC 6.2.1.1). Catalysed by acetyl-CoA synthetase: SU48_11620.
- Acetyl adenylate <=> Acetyl-CoA. Acetyl adenylate + CoA <=> AMP + Acetyl-CoA (R00236, EC 6.2.1.1). Catalysed by acetyl-CoA synthetase: SU48_11620.
- Acetyl-CoA => Acetoacetyl-CoA. 2 Acetyl-CoA <=> CoA + Acetoacetyl-CoA (R00238, EC 2.3.1.9). Catalysed by acetyl-CoA C-acetyltransferase: SU48_10225, SU48_06350.
- Acetyl-CoA => (R)-2-Hydroxybutane-1,2,4-tricarboxylate. Acetyl-CoA + H2O + 2-Oxoglutarate <=> (R)-2-Hydroxybutane-1,2,4-tricarboxylate + CoA (R00271, EC 2.3.3.14). Catalysed by homocitrate synthase: SU48_09295.
- Acetyl-CoA => (S)-Malate. (S)-Malate + CoA <=> Acetyl-CoA + H2O + Glyoxylate (R00472, EC 2.3.3.9). Catalysed by malate synthase: SU48_09945.
- (S)-Malate <=> Pyruvate. (S)-Malate + NAD+ <=> Pyruvate + CO2 + NADH + H+ (R00214, EC 1.1.1.38). Catalysed by malate dehydrogenase (oxaloacetate-decarboxylating): SU48_12115.
- Acetyl-CoA => Malonyl-CoA. ATP + Acetyl-CoA + HCO3- <=> ADP + Orthophosphate + Malonyl-CoA (R00742, EC 6.4.1.2). Catalysed by acetyl-CoA carboxylase, biotin carboxylase subunit: SU48_02925; acetyl-CoA carboxylase carboxyl transferase subunit alpha: SU48_12370; acetyl-CoA carboxylase carboxyl transferase subunit beta: SU48_12375; acetyl-CoA carboxylase biotin carboxyl carrier protein: SU48_02930.
- Acetyl-CoA => alpha-Isopropylmalate. alpha-Isopropylmalate + CoA <=> Acetyl-CoA + 3-Methyl-2-oxobutanoic acid + H2O (R01213, EC 2.3.3.13). Catalysed by 2-isopropylmalate synthase: SU48_04775.
- Oxaloacetate <=> Phosphoenolpyruvate. ATP + Oxaloacetate <=> ADP + Phosphoenolpyruvate + CO2 (R00341, EC 4.1.1.49). Catalysed by phosphoenolpyruvate carboxykinase (ATP): SU48_04470.
- Phosphoenolpyruvate => Pyruvate. Nucleoside triphosphate + Pyruvate <=> NDP + Phosphoenolpyruvate (R02320, EC 2.7.1.40). Catalysed by pyruvate kinase: SU48_00455.
- (S)-Malate <=> Fumarate. (S)-Malate <=> Fumarate + H2O (R01082, EC 4.2.1.2). Catalysed by fumarate hydratase, class II: fumC (SU48_00490).
- (S)-Lactate <=> Pyruvate. (S)-Lactate + NAD+ <=> Pyruvate + NADH + H+ (R00703, EC 1.1.1.27). Catalysed by L-lactate dehydrogenase: SU48_03300.
- Acetaldehyde <=> Acetate. Acetaldehyde + NAD+ + H2O <=> Acetate + NADH + H+ (R00710, EC 1.2.1.3). Catalysed by aldehyde dehydrogenase (NAD+): SU48_13485.
- (R)-S-Lactoylglutathione => (R)-Lactate. (R)-S-Lactoylglutathione + H2O <=> Glutathione + (R)-Lactate (R01736, EC 3.1.2.6). Catalysed by hydroxyacylglutathione hydrolase: SU48_00410.
- (R)-S-Lactoylglutathione <=> Methylglyoxal. (R)-S-Lactoylglutathione <=> Glutathione + Methylglyoxal (R02530, EC 4.4.1.5). Catalysed by lactoylglutathione lyase: SU48_03970.

## Compounds on the reference map, across all species
Pyruvate; Acetyl-CoA; Acetate; Oxaloacetate; Succinate; Formate; Thiamin diphosphate; Phosphoenolpyruvate; Malonyl-CoA; Acetaldehyde; Fumarate; (S)-Malate; (S)-Lactate; Acetyl phosphate; (R)-Lactate; Acetoacetyl-CoA; (S)-Lactaldehyde; Ethanol; Methylglyoxal; (R)-Lactaldehyde; (R)-2-Hydroxybutane-1,2,4-tricarboxylate; (R)-2-Ethylmalate; alpha-Isopropylmalate; Acetylenedicarboxylate; (R)-S-Lactoylglutathione; 2-Hydroxyethylenedicarboxylate; 2-(alpha-Hydroxyethyl)thiamine diphosphate; Acetyl adenylate; 2-Propylmalate; Enzyme N6-(lipoyl)lysine; Enzyme N6-(dihydrolipoyl)lysine; [Dihydrolipoyllysine-residue acetyltransferase] S-acetyldihydrolipoyllysine

## Modules complete in this genome
- Phosphate acetyltransferase-acetate kinase pathway, acetyl-CoA => acetate (M00579)
- CAM (Crassulacean acid metabolism), dark (M00168)
- Pyruvate oxidation, pyruvate => acetyl-CoA (M00307)

## Related pathways
- Glycolysis / Gluconeogenesis; Citrate cycle (TCA cycle); Fatty acid biosynthesis; Alanine, aspartate and glutamate metabolism; Glycine, serine and threonine metabolism; Valine, leucine and isoleucine biosynthesis; Lysine biosynthesis; Glyoxylate and dicarboxylate metabolism; Propanoate metabolism; Butanoate metabolism; Nicotinate and nicotinamide metabolism; Biosynthesis of enediyne antibiotics
